cokagem C.okamuranus carotenoid curated: pyrimidine deoxyribonucleotide phosphorylation
Organism: Cladosiphon okamuranus
4 reactions and 16 genes.

- dTMP + ATP → ADP + dTDP in the cytosol. dTMP kinase, encoded by g4561.t1.
- ATP + dTDP → dTTP + ADP in the cytosol. nucleoside diphosphate kinase, encoded by (g11360.t1) or (g15717.t1) or (g4257.t1) or (g7983.t1) or (g12066.t1) or (g8846.t1) or (g5829.t2) or (g5829.t1) or (g3959.t1) or (g16067.t1) or (g16942.t1) or (g5721.t1) or (g8993.t1) or (g15513.t1) or (g9126.t1).
- ATP + dCMP → ADP + dCDP in the cytosol. cytidylate kinase, encoded by (g5721.t1) or (g8993.t1) or (g5829.t2) or (g5829.t1) or (g9126.t1).
- dCDP + ATP → dCTP + ADP in the cytosol. nucleoside diphosphate kinase, encoded by (g11360.t1) or (g7983.t1) or (g12066.t1) or (g8846.t1) or (g15717.t1) or (g4257.t1) or (g5829.t2) or (g5829.t1) or (g3959.t1) or (g16067.t1) or (g16942.t1) or (g5721.t1) or (g9126.t1) or (g15513.t1) or (g8993.t1).